γ-glutamyl cycle

Organism: Phaseolus vulgaris
Source: CommonbeanCyc enzyme list, placed on PMN pathways by enzyme name (computationally predicted pathway/genome database)

Steps:
1. L-cysteinylglycine + H2O => L-cysteine + glycine (EC 3.4.13.18; RXN-6622)
   no enzyme is linked to this step in the database
   follows step 5
2. 5-oxo-L-proline + 2 H2O + ATP => H+ + L-glutamate + phosphate + ADP (EC 3.5.2.9; 5-OXOPROLINASE-ATP-HYDROLYSING-RXN)
   enzyme: 5-oxoprolinase, encoded by Phvul.002G211700
   follows step 6
[glutathione biosynthesis]
3. L-glutamate + L-cysteine + ATP => γ-L-glutamyl-L-cysteine + ADP + phosphate + H+ (EC 6.3.2.2; GLUTCYSLIG-RXN)
   no enzyme is linked to this step in the database
4. glycine + γ-L-glutamyl-L-cysteine + ATP => glutathione + ADP + phosphate + H+ (EC 6.3.2.3; GLUTATHIONE-SYN-RXN)
   enzyme: glutathione synthetase, encoded by Phvul.006G094700, Phvul.006G094500, Phvul.006G094600
5. glutathione + a proteinogenic amino acid => an α-(γ-L-glutamyl)-L-amino acid + L-cysteinylglycine (EC 2.3.2.2; RXN-6601)
   enzyme: gamma-glutamyltranspeptidase, encoded by Phvul.002G150800, Phvul.001G249200, Phvul.004G173700
6. an α-(γ-L-glutamyl)-L-amino acid => an L-amino acid + 5-oxo-L-proline (EC 4.3.2.9; GAMMA-GLUTAMYLCYCLOTRANSFERASE-RXN)
   no enzyme is linked to this step in the database

Genes (7): Phvul.002G211700, Phvul.006G094700, Phvul.006G094500, Phvul.006G094600, Phvul.002G150800, Phvul.001G249200, Phvul.004G173700

Identifier: PWY-4041
Synonyms: glutathione metabolism
Pathway class: Reductant Biosynthesis
Sub-pathways: glutathione biosynthesis
Evidence in the reference record: computational

Summary (from the reference record of this pathway):
General background: The γ-glutamyl cycle has long been regarded as a glutathione-dependent amino acid transport system across membranes into cells such as L-cysteine, L-methionine, and L-glutamine [PMID 5274454]. Others have considered the cycle as a producer of extracellular signals, i.e. gamma-glutamyl amino acids, that are converted, for example to 5-oxoproline, which activates uptake and/or metabolism of amino acids [PMID 2575355]. In either case it has been demonstrated that the γ-glutamyl cycle links the intracellular glutathione biosynthesis and the consumption of glutathione, which represents the major thiol and reductant in eukaryotic organisms. About the pathway: The first step in the cycle comprises the formation of γ-glutamyl amino acids by cleaving the γ-peptide bond between glutamate and cysteine. The enzyme(s), i.e. γ-glutamyltransferase (GGT - syn. γ-glutamyl transpeptidase, EC 2.3.2.2) has been identified and partially characterized in Arabidopsis thaliana. It has been shown that the two identified genes encoding GGT are differentially expressed indicating variant functions in special tissues [PMID 17316175]. The following steps catalyzed by γ-glutamylcyclotransferase and 5-oxoprolinase producing 5-oxoproline and L-glutamate, respectively. Those enzymes have not yet been characterized in Arabidopsis, but have been shown to be present in plants [PMID 9601076] [PMID 7445678] [PMID 16660609] [PMID 11302195]. The final steps to close the cycle are carried out by glutamate-cysteine ligase and glutathione-synthase. The formation of the amide linkage between cycsteine and glutamate is catalyzed by the glutamate-cysteine ligase; the reaction has been regarded as rate-limiting step in the formation of glutathione and was characterized in Arabidopsis thaliana [PMID 1112810] [PMID 7937837]. Glutathione synthetase is a physiological dimer and catalyzes the ATP-dependent conversion of L-γ-glutamylcysteine to glutathione. The enzyme has been found and characterized in Arabidopsis confirming its molecular function by recombinant expressed protein and functional complementation of glutathione synthase deficient heterologous organisms [PMID 8612643] [PMID 8914526] [PMID 15302873].
